One subsystem of Path2Models BMID000000141088, a genome-scale metabolic model of Caenorhabditis briggsae: 4 reactions and 8 genes.
The model assigns no subsystems; reactions are grouped by the KEGG pathway of their KEGG reaction, so a group may be only a fragment of its pathway. Arrows are two-way because the pipeline did not curate directions.

reaction | equation | compartment | EC | gene rule | PMID
ATP:FMN adenylyltransferase | H(+) + ATP + flavin mononucleotide <-> diphosphate(3-) + FAD | intracellular | 2.7.7.2 | CBG00973 | -
riboflavin-5-phosphate phosphohydrolase (acid optimum) | H2O + flavin mononucleotide <-> riboflavin + phosphate | intracellular | 3.1.3.-, 3.1.3.2 | CBG06099 or CBG07203 or CBG12721 or CBG13912 or CBG15346 or CBG23253 | -
ATP:riboflavin 5'-phosphotransferase | H(+) + flavin mononucleotide + ADP <-> riboflavin + ATP | intracellular | 2.7.1.26 | CBG08376 | -
CTP:riboflavin 5'-phosphotransferase | H(+) + CDP + flavin mononucleotide <-> riboflavin + CTP(3-) | intracellular | 2.7.1.161 | CBG08376 | -

Subsystem: Riboflavin metabolism